# Proteasome - Streptomyces spinosirectus
KEGG pathway sspn03050
Organism: Streptomyces spinosirectus (Prokaryotes > Bacteria > Actinomycetota > Streptomyces)
The steps and any description are KEGG's general ones. This genome's genes are matched to them by orthology.
Class: Genetic Information Processing > Folding, sorting and degradation

Genes
arc (LXH13_08235): proteasome ATPase [K13527]
prcA (LXH13_08210): proteasome subunit alpha [K03432; EC 3.4.25.1]
prcB (LXH13_08215): proteasome subunit beta [K03433; EC 3.4.25.1]
prcB (LXH13_36395): proteasome subunit beta [K03433; EC 3.4.25.1]
